phosphate acquisition

Organism: Ricinus communis
Source: CastorbeanCyc enzyme list, placed on PMN pathways by enzyme name (computationally predicted pathway/genome database)

Reaction steps:
1. a phosphate monoester + H2O => an alcohol + phosphate (EC 3.1.3.2; ACID-PHOSPHATASE-RXN)
   enzyme: acid phosphatase / phosphotransferase, encoded by 29904.T000047, 29904.T000106, 27955.T000001, 29912.T000083, 28246.T000004, 29968.T000033, 29968.T000034, 30008.T000034, 29118.T000006, 30128.T000184, 30128.T000193, 30131.T000248, 29625.T000012, 29625.T000013, 29625.T000015, 30146.T000069, 29637.T000030, 30147.T000537, 29656.T000027, 29666.T000025, 30170.T000528, 30170.T000529, 29737.T000011, 29791.T000020, 30198.T000016, 30204.T000015, 29848.T000153, 27394.T000015, 27394.T000017
   enzyme: acid phosphatase, encoded by 29912.T000120

Genes (30): 29904.T000047, 29904.T000106, 27955.T000001, 29912.T000083, 29912.T000120, 28246.T000004, 29968.T000033, 29968.T000034, 30008.T000034, 29118.T000006, 30128.T000184, 30128.T000193, 30131.T000248, 29625.T000012, 29625.T000013, 29625.T000015, 30146.T000069, 29637.T000030, 30147.T000537, 29656.T000027, 29666.T000025, 30170.T000528, 30170.T000529, 29737.T000011, 29791.T000020, 30198.T000016, 30204.T000015, 29848.T000153, 27394.T000015, 27394.T000017

Identifier: PWY-6348
Pathway class: Phosphorus Compound Metabolism
Evidence in the reference record: computational

Summary (from the reference record of this pathway):
General Background Plant growth and development requires macro and micronutrients, some of which are available only from external sources like the soil in which they grow. Phosphorous is one such essential macronutrient, it is usually absorbed and utilized by the plants in the form of phosphate (also known as inorganic phosphate, or Pi) [PMID 18713395]. Many soils are deficient in phosphate, leading to phosphate starvation for plants growing in them. Plants develop several strategies to overcome phosphate limitation, including morphological, biochemical and physiological responses to enhance the acquisition of this vital macronutrient. These combined responses enhance the chances of plants to survive the prospects of phosphate starvation. Due to continous leaching, ancient soils are known to become limited in the availability of phosphate. Once absorbed, the phosphate is utilized inside the cells at optimum cellular concentration for the various developmental and biochemical processes. Phosphate acquisition is a complicated process and has various modified routes. The phosphate homeostasis is maintained by acquisition, limited consumption and effective recycling, when the supply and demand is not equitable. The molecular basis for these strategies is being studied in a number of species [PMID 19168668]. The Gulf Ryegrass is an ideal model plant as it hyperaccumulates phosphate utilizing multiple acquisition and mobilization systems under varying phosphate regimes [PMID 1882180]. In some plants the chief enzymes that partcipate in the transport and recycling of phosphate are developmentally regulated [PMID 12021284]. About This Pathway The Purple Acid Phosphatases (PAP's) are said to play a role in phosphate salvaging when cells are depleted or starved of phosphate and under oxidative stress. Thus PAP's are crucial for the cellular metabolism and energy transduction processes. PAP's have also been isolated from mammalian and fungal sources, although the physiological function of these enzymes has yet to be established [PMID 10510276]. Genes encoding such enzymes are also present in some bacteria, including cyanobacteria, but their role is not clear. It has been suggested that they prevent damage caused by generated by invaded host cells (mycobacteria) or by the light-harvesting complex (cyanobacteria) [PMID 11024303]. However, the enzyme of Burkholderia cenocepacia J2315 is induced by lack of phosphate and excreted from the cell, suggesting it may be involved in phosphate acquisition [PMID 19376213]. The PAP enzymes may exist in two forms: the inactive purple form, where the redox-active iron is in the ferric state, and the active pink form, where the iron is reduced to the ferrous state.The PAP's are expressed in a tissue specific manner and often exist as isozymes [PMID 16244908, 15375722]. The isozymes exhibit variation in molecular structure, substrate specficity and localization. Some PAP's, such as alkaline peroxidase / purple acid phosphatase from Solanum lycopersicum, are multifunctional enzymes that have both a purple acid phosphatase and an alkaline peroxidase function. These enzymes are hypothesized to function in the production of reactive oxygen species (ROS) [PMID 12473124]. The phosphatase and oxygen radical-generating activities of PAP's are functionally independent, similar to those of mammalian PAP [PMID 11890682].
